# Polycomb repressive complex - Aspergillus flavus
KEGG pathway afv03083
Organism: Aspergillus flavus (Eukaryotes > Fungi > Ascomycetes > Eurotiomycetes)
Projected from a reference pathway through KEGG orthologs, so not all of it need apply to this organism.
Class: Genetic Information Processing > Chromosome

Genes
- AFLA_011942: hypothetical protein [K10752]
- AFLA_010581: hypothetical protein [K06689; EC 2.3.2.23]
- AFLA_012848: hypothetical protein [K10276; EC 1.14.11.27]
- AFLA_010718: hypothetical protein [K03094]
- AFLA_011954: hypothetical protein [K11838; EC 3.4.19.12]
- AFLA_007328: hypothetical protein [K03115]
- AFLA_008916: hypothetical protein [K03115]
- AFLA_007049: hypothetical protein [K11805]
- AFLA_010858: hypothetical protein [K14827]
- AFLA_001603: hypothetical protein [K14963]
- AFLA_001845: hypothetical protein [K06067; EC 3.5.1.98]
- AFLA_009470: hypothetical protein [K06067; EC 3.5.1.98]
